Galactose metabolism in Sphingomonas haloaromaticamans P3
Subsystem of EMBL GEMs Sphingomonas haloaromaticamans P3, a genome-scale metabolic model of Sphingomonas haloaromaticamans P3. It holds 3 reactions.
The model file names no subsystems; reactions are grouped by the subsystem or pathway that their identifiers have in BiGG, VMH, KEGG or MetaCyc, so a group may be only a fragment of its pathway.

- Alpha-D-Galactose 1-phosphate + H+ + UTP <-> Diphosphate + UDPgalactose in the cytosol. Galactose 1 phosphate uridylyltransferase (EC 2.7.7.64), no gene assigned.
- H2O + Tryptophanyl-beta-D-glucuronide -> D-Glucuronate + H+ + L-Tryptophan in the cytosol. Beta-glucuronidase (tryptophanyl), no gene assigned.
- L-Tryptophan + UDP-D-glucuronate <-> UDP + Tryptophanyl-beta-D-glucuronide in the cytosol. Glucuronosyltransferase (tryptophanyl), no gene assigned.